MapMan bin: RNA biosynthesis > organellar gene expression machinery > mitochondrial nucleoid organization > regulatory protein *(SBA)
Species: Solanum tuberosum
Database: MapMan bin assignment (Mercator4 v7, UniTato)
Identifier: 14.7.5.2
Parent bin: RNA biosynthesis > organellar gene expression machinery > mitochondrial nucleoid organization

Genes assigned to this bin (2):
- Soltu.DM.02G006500
- Soltu.DM.03G020800
